Organism: Sorghum bicolor
Source: MapMan bin assignment (PLAZA 5.0)

Genes assigned to this bin (2):
- LOC8079562 (microtubule-associated protein RP/EB family member 1A)
- LOC8065799 (microtubule-associated protein RP/EB family member 1C)

MapMan bin: Cell cycle organisation > cytokinesis > phragmoplast microtubule organization > microtubule plus-end-tracking protein (EB1)
Identifier: 13.4.3.1
Parent bin: Cell cycle organisation > cytokinesis > phragmoplast microtubule organization
